A KEGG organism pathway
Organism: Silene latifolia (white campion) (Eukaryotes > Plants > Eudicots > Pink family)
Derived from the reference map by orthology, which does not show that the pathway is active here.
Only part of this genome's gene assignments is listed here.

## Reaction sequence 1 (genes listed for only part of it)
(1) Geranylgeranyl diphosphate => Prephytoene diphosphate. 2 Geranylgeranyl diphosphate <=> Diphosphate + Prephytoene diphosphate (R02065, EC 2.5.1.32). Catalysed by 15-cis-phytoene synthase: 141616835.
(2) Prephytoene diphosphate => 15-cis-Phytoene. Prephytoene diphosphate <=> Diphosphate + 15-cis-Phytoene (R04218, EC 2.5.1.32). Catalysed by 15-cis-phytoene synthase: 141616835.
(3) 15-cis-Phytoene => 15,9'-dicis-Phytofluene. 15-cis-Phytoene + Plastoquinone <=> 15,9'-dicis-Phytofluene + Plastoquinol (R09653, EC 1.3.5.5). Catalysed by 15-cis-phytoene desaturase: 141638042.
(4) 15,9'-dicis-Phytofluene => 9,15,9'-tricis-zeta-Carotene. 15,9'-dicis-Phytofluene + Plastoquinone <=> 9,15,9'-tricis-zeta-Carotene + Plastoquinol (R09654, EC 1.3.5.5). Catalysed by 15-cis-phytoene desaturase: 141638042.
(5) 9,15,9'-tricis-zeta-Carotene <=> 9,9'-dicis-zeta-Carotene (R09655, EC 5.2.1.12). Catalysed by zeta-carotene isomerase: 141657385.
(6) 9,9'-dicis-zeta-Carotene => 7,9,9'-tricis-Neurosporene. 9,9'-dicis-zeta-Carotene + Quinone <=> 7,9,9'-tricis-Neurosporene + Hydroquinone (R09656, EC 1.3.5.6). Catalysed by zeta-carotene desaturase: 141657486.
(7) 7,9,9'-tricis-Neurosporene => 7,9,7',9'-tetracis-Lycopene. 7,9,9'-tricis-Neurosporene + Quinone <=> 7,9,7',9'-tetracis-Lycopene + Hydroquinone (R09658, EC 1.3.5.6). Catalysed by zeta-carotene desaturase: 141657486.
(8) 7,9,7',9'-tetracis-Lycopene <=> Lycopene (R07512, EC 5.2.1.13). Catalysed by prolycopene isomerase: 141639627.
(9) From the product of step 2: 15-cis-Phytoene => all-trans-Phytofluene. Reaction R09692.
(10) all-trans-Phytofluene => all-trans-zeta-Carotene. all-trans-Phytofluene + Acceptor <=> all-trans-zeta-Carotene + Reduced acceptor (R04787, EC 1.3.5.5). Catalysed by 15-cis-phytoene desaturase: 141638042.
(11) all-trans-zeta-Carotene => all-trans-Neurosporene. all-trans-zeta-Carotene + Reduced acceptor + Oxygen <=> all-trans-Neurosporene + 2 H2O + Acceptor (R04798, EC 1.3.5.6). Catalysed by zeta-carotene desaturase: 141657486.
(12) all-trans-Neurosporene => Lycopene. all-trans-Neurosporene + Reduced acceptor + Oxygen <=> Lycopene + Acceptor + 2 H2O (R04800, EC 1.3.5.6). Catalysed by zeta-carotene desaturase: 141657486.

## Reaction sequence 2
(1) Violaxanthin => Antheraxanthin. Violaxanthin + Ascorbate <=> Antheraxanthin + Dehydroascorbate + H2O (R07178, EC 1.23.5.1). Catalysed by violaxanthin de-epoxidase: 141642833.
(2) Antheraxanthin => Zeaxanthin. Antheraxanthin + Ascorbate <=> Zeaxanthin + Dehydroascorbate + H2O (R07179, EC 1.23.5.1). Catalysed by violaxanthin de-epoxidase: 141642833.
(3) Zeaxanthin => Antheraxanthin. Zeaxanthin + 2 Reduced ferredoxin + 2 H+ + Oxygen <=> Antheraxanthin + 2 Oxidized ferredoxin + H2O (R06946, EC 1.14.15.21). Catalysed by zeaxanthin epoxidase: 141638919.
(4) Antheraxanthin => Violaxanthin. Antheraxanthin + 2 Reduced ferredoxin + 2 H+ + Oxygen <=> Violaxanthin + 2 Oxidized ferredoxin + H2O (R06947, EC 1.14.15.21). Catalysed by zeaxanthin epoxidase: 141638919.

## Reaction sequence 3
(1) Lycopene <=> gamma-Carotene (R05341, EC 5.5.1.19). Catalysed by lycopene beta-cyclase: 141641993.
(2) gamma-Carotene <=> beta-Carotene (R03824, EC 5.5.1.19). Catalysed by lycopene beta-cyclase: 141641993.
(3) beta-Carotene => beta-Cryptoxanthin. beta-Carotene + 2 Reduced ferredoxin + H+ + Oxygen <=> beta-Cryptoxanthin + 2 Oxidized ferredoxin + H2O (R07558, EC 1.14.15.24, 1.14.-.-). Catalysed by beta-carotene 3-hydroxylase: 141606807; beta-ring hydroxylase: 141647157.
(4) beta-Cryptoxanthin => Zeaxanthin. beta-Cryptoxanthin + 2 Reduced ferredoxin + H+ + Oxygen <=> Zeaxanthin + 2 Oxidized ferredoxin + H2O (R07559, EC 1.14.15.24, 1.14.-.-). Catalysed by beta-carotene 3-hydroxylase: 141606807; beta-ring hydroxylase: 141647157.

## Reaction sequence 4 (genes listed for only part of it)
(1) Lycopene <=> delta-Carotene (R06963, EC 5.5.1.18). Catalysed by lycopene epsilon-cyclase: 141605753.
(2) delta-Carotene <=> alpha-Carotene (R06962, EC 5.5.1.19). Catalysed by lycopene beta-cyclase: 141641993.
(3) alpha-Carotene => Zeinoxanthin. alpha-Carotene + 2 Reduced ferredoxin + H+ + Oxygen <=> Zeinoxanthin + 2 Oxidized ferredoxin + H2O (R07530, EC 1.14.15.24, 1.14.-.-). Catalysed by beta-carotene 3-hydroxylase: 141606807; beta-ring hydroxylase: 141647157.
(4) Zeinoxanthin => Lutein. Reaction R07531.

## Further reactions
* Canthaxanthin => Phoenicoxanthin. Canthaxanthin + 2 Reduced ferredoxin + H+ + Oxygen <=> Phoenicoxanthin + 2 Oxidized ferredoxin + H2O (R07568, EC 1.14.15.24). Catalysed by beta-carotene 3-hydroxylase: 141606807.
* Phoenicoxanthin => Astaxanthin. Phoenicoxanthin + 2 Reduced ferredoxin + H+ + Oxygen <=> Astaxanthin + 2 Oxidized ferredoxin + H2O (R07572, EC 1.14.15.24). Catalysed by beta-carotene 3-hydroxylase: 141606807.
* Prephytoene diphosphate => 15-cis-Phytoene. Prephytoene diphosphate <=> all-trans-Phytoene + Diphosphate (R07270, EC 2.5.1.32). Catalysed by 15-cis-phytoene synthase: 141616835.
* 15-cis-Phytoene => all-trans-Phytofluene. all-trans-Phytoene + Acceptor <=> all-trans-Phytofluene + Reduced acceptor (R04786, EC 1.3.5.5). Catalysed by 15-cis-phytoene desaturase: 141638042.
* all-trans-Neurosporene <=> beta-Zeacarotene (R04801, EC 5.5.1.19). Catalysed by lycopene beta-cyclase: 141641993.
* beta-Zeacarotene <=> 7,8-Dihydro-beta-carotene (R07856, EC 5.5.1.19). Catalysed by lycopene beta-cyclase: 141641993.
* Abscisate => Abscisic acid glucose ester. Abscisate + UDP-glucose <=> Abscisic acid glucose ester + UDP (R07575, EC 2.4.1.263). Catalysed by abscisate beta-glucosyltransferase: 141648662.
* delta-Carotene <=> epsilon-Carotene (R07840, EC 5.5.1.18). Catalysed by lycopene epsilon-cyclase: 141605753.
* alpha-Cryptoxanthin => Lutein. alpha-Cryptoxanthin + 2 Reduced ferredoxin + H+ + Oxygen <=> Lutein + 2 Oxidized ferredoxin + H2O (R07851, EC 1.14.15.24). Catalysed by beta-carotene 3-hydroxylase: 141606807.
* beta-Carotene <=> 9-cis-beta-Carotene (R10282, EC 5.2.1.14). Catalysed by beta-carotene isomerase: 141600441.
* 9-cis-beta-Carotene => 9-cis-10'-Apo-beta-carotenal. 9-cis-beta-Carotene + Oxygen <=> 9-cis-10'-Apo-beta-carotenal + beta-Ionone (R10557, EC 1.13.11.68). Catalysed by 9-cis-beta-carotene 9',10'-cleaving dioxygenase: 141658470.
* 9-cis-10'-Apo-beta-carotenal => Carlactone. 9-cis-10'-Apo-beta-carotenal + 2 Oxygen <=> Carlactone + (2E,4E,6E)-7-Hydroxy-4-methylhepta-2,4,6-trienal (R10558, EC 1.13.11.69). Catalysed by carlactone synthase / all-trans-10'-apo-beta-carotenal 13,14-cleaving dioxygenase: 141614500.
* Carlactone <=> (11R)-Carlactonoic acid (R13560). Catalysed by carlactone C-19 oxidase: 141612098.
* (11R)-Carlactonoic acid => (11R)-Methyl carlactonoate. (11R)-Carlactonoic acid + S-Adenosyl-L-methionine <=> (11R)-Methyl carlactonoate + S-Adenosyl-L-homocysteine (R13561, EC 2.1.1.-). Catalysed by carlactonoate methyltransferase: 141643599.
* Echinenone => 3'-Hydroxyechinenone. Echinenone + 2 Reduced ferredoxin + H+ + Oxygen <=> 3'-Hydroxyechinenone + 2 Oxidized ferredoxin + H2O (R07561, EC 1.14.15.24). Catalysed by beta-carotene 3-hydroxylase: 141606807.
* 3'-Hydroxyechinenone => Adonixanthin. 3'-Hydroxyechinenone + 2 Reduced ferredoxin + H+ + Oxygen <=> Adonixanthin + 2 Oxidized ferredoxin + H2O (R07569, EC 1.14.15.24). Catalysed by beta-carotene 3-hydroxylase: 141606807.
* Echinenone => 3-Hydroxyechinenone. Echinenone + 2 Reduced ferredoxin + H+ + Oxygen <=> 3-Hydroxyechinenone + 2 Oxidized ferredoxin + H2O (R07562, EC 1.14.15.24). Catalysed by beta-carotene 3-hydroxylase: 141606807.
* 3-Hydroxyechinenone => Adonixanthin. 3-Hydroxyechinenone + 2 Reduced ferredoxin + H+ + Oxygen <=> Adonixanthin + 2 Oxidized ferredoxin + H2O (R07570, EC 1.14.15.24). Catalysed by beta-carotene 3-hydroxylase: 141606807.

The pathway described above: Carotenoid biosynthesis - Silene latifolia (white campion)
KEGG pathway slaf00906
Class: Metabolism > Metabolism of terpenoids and polyketides

## Modules complete in this genome
* Lycopene biosynthesis, geranylgeranyl-PP => lycopene (M00097)
* Xanthophyll cycle (M01046)
* Zeaxanthin biosynthesis, lycopene => beta-carotene => zeaxanthin (M01045)
